RNA degradation - Burkholderia orbicola
KEGG pathway bcm03018
Organism: Burkholderia orbicola (Prokaryotes > Bacteria > Betaproteobacteria > Burkholderia)
Genes are placed on KEGG's reference pathway by orthology. The organism may not use every step.
Class: Genetic Information Processing > Folding, sorting and degradation

## Genes
- Bcenmc03_0556: NUDIX hydrolase [K08311; EC 3.6.1.-]
- Bcenmc03_1069: ribonuclease, Rne/Rng family [K08300; EC 3.1.26.12]
- Bcenmc03_2125: Phosphopyruvate hydratase [K01689; EC 4.2.1.11]
- Bcenmc03_2277: Polyribonucleotide nucleotidyltransferase [K00962; EC 2.7.7.8]
- Bcenmc03_2339: DEAD/DEAH box helicase domain protein [K11927; EC 5.6.2.7]
- Bcenmc03_2699: DEAD/DEAH box helicase domain protein [K11927; EC 5.6.2.7]
- Bcenmc03_4569: DEAD/DEAH box helicase domain protein [K11927; EC 5.6.2.7]
- Bcenmc03_1522: ribonuclease R [K12573; EC 3.1.13.1]
- Bcenmc03_0321: ATP-dependent DNA helicase RecQ [K03654; EC 5.6.2.4]
- Bcenmc03_1853: transcription termination factor Rho [K03628]
- Bcenmc03_0721: chaperone protein DnaK [K04043]
- Bcenmc03_0831: chaperonin GroEL [K04077; EC 5.6.1.7]
- Bcenmc03_3997: chaperonin GroEL [K04077; EC 5.6.1.7]
- Bcenmc03_6727: chaperonin GroEL [K04077; EC 5.6.1.7]
- Bcenmc03_1507: RNA chaperone Hfq [K03666]
- Bcenmc03_1831: RNA chaperone Hfq [K03666]
- Bcenmc03_1278: Polyphosphate kinase [K00937; EC 2.7.4.1]
- Bcenmc03_3326: protein of unknown function DUF344 [K22468; EC 2.7.4.34]
- Bcenmc03_0727: poly(A) polymerase [K00970; EC 2.7.7.19]
